Organism: Thiolapillus brandeum. Proteins placed by automatic annotation (unreviewed entries).

Other members. Genes: lspA (TBH_C1032, A0A7U6GHZ8)

Pathway: lipoprotein biosynthesis (signal peptide cleavage) (protein modification) in Thiolapillus brandeum.
